A KEGG organism pathway
Organism: Phaeoacremonium minimum (Eukaryotes > Fungi > Ascomycetes > Sordariomycetes)
Genes are placed on KEGG's reference pathway by orthology. The organism may not use every step.

## Reaction sequence 1
Step 1: UDP => dUDP. dUDP + Thioredoxin disulfide + H2O <=> Thioredoxin + UDP (R02018, EC 1.17.4.1). Catalysed by ribonucleoside-diphosphate reductase subunit M1: UCRPA7_8211; ribonucleoside-diphosphate reductase subunit M2: UCRPA7_77.
Step 2: dUDP <=> dUTP. ATP + dUDP <=> ADP + dUTP (R02331, EC 2.7.4.6). Catalysed by nucleoside-diphosphate kinase: UCRPA7_5851.
Step 3: dUTP => dUMP. dUTP + H2O <=> dUMP + Diphosphate (R02100, EC 3.6.1.23). Catalysed by dUTP diphosphatase: UCRPA7_7709.
Step 4: dUMP => dTMP. dUMP + 5,10-Methylenetetrahydrofolate <=> Dihydrofolate + dTMP (R02101, EC 2.1.1.45). Catalysed by thymidylate synthase: UCRPA7_1118.
Step 5: dTMP => dTDP. ATP + dTMP <=> ADP + dTDP (R02094, EC 2.7.4.9). Catalysed by dTMP kinase: UCRPA7_4316.
Step 6: dTDP <=> dTTP. ATP + dTDP <=> ADP + dTTP (R02093, EC 2.7.4.6). Catalysed by nucleoside-diphosphate kinase: UCRPA7_5851.

## Reaction sequence 2
Step 1: UMP <=> UDP. ATP + UMP <=> ADP + UDP (R00158, EC 2.7.4.14). Catalysed by UMP-CMP kinase: UCRPA7_2559.
Step 2: UDP <=> UTP. ATP + UDP <=> ADP + UTP (R00156, EC 2.7.4.6). Catalysed by nucleoside-diphosphate kinase: UCRPA7_5851.
Step 3: UTP => CTP. ATP + UTP + Ammonia <=> ADP + Orthophosphate + CTP (R00571, EC 6.3.4.2). Catalysed by CTP synthase: UCRPA7_2288. Alternatively: ATP + UTP + L-Glutamine + H2O <=> ADP + Orthophosphate + CTP + L-Glutamate (R00573, EC 6.3.4.2). Catalysed by CTP synthase: UCRPA7_2288.
Step 4: CTP <=> CDP. ATP + CDP <=> ADP + CTP (R00570, EC 2.7.4.6). Catalysed by nucleoside-diphosphate kinase: UCRPA7_5851.

## Reaction sequence 3
Step 1: ADP => dADP. dADP + Thioredoxin disulfide + H2O <=> Thioredoxin + ADP (R02017, EC 1.17.4.1). Catalysed by ribonucleoside-diphosphate reductase subunit M1: UCRPA7_8211; ribonucleoside-diphosphate reductase subunit M2: UCRPA7_77.
Step 2: dADP => dATP. ATP + dADP <=> ADP + dATP (R01137, EC 2.7.4.6). Catalysed by nucleoside-diphosphate kinase: UCRPA7_5851.
Step 3: New starting compound: GDP => dGDP. dGDP + Thioredoxin disulfide + H2O <=> GDP + Thioredoxin (R02019, EC 1.17.4.1). Catalysed by ribonucleoside-diphosphate reductase subunit M1: UCRPA7_8211; ribonucleoside-diphosphate reductase subunit M2: UCRPA7_77.
Step 4: dGDP => dGTP. ATP + dGDP <=> ADP + dGTP (R01857, EC 2.7.4.6). Catalysed by nucleoside-diphosphate kinase: UCRPA7_5851.
Step 5: New starting compound: CDP => dCDP. dCDP + Thioredoxin disulfide + H2O <=> Thioredoxin + CDP (R02024, EC 1.17.4.1). Catalysed by ribonucleoside-diphosphate reductase subunit M1: UCRPA7_8211; ribonucleoside-diphosphate reductase subunit M2: UCRPA7_77.
Step 6: dCDP <=> dCTP. ATP + dCDP <=> ADP + dCTP (R02326, EC 2.7.4.6). Catalysed by nucleoside-diphosphate kinase: UCRPA7_5851.
Step 7: New starting compound: UDP => dUDP. Reaction R02018 (UCRPA7_8211, UCRPA7_77), as in step 1 of reaction sequence 1.
Step 8: dUDP <=> dUTP. Reaction R02331 (UCRPA7_5851), as in step 2 of reaction sequence 1.

## Reaction sequence 4
Step 1: L-Glutamine => Carbamoyl phosphate. 2 ATP + L-Glutamine + HCO3- + H2O <=> 2 ADP + Orthophosphate + L-Glutamate + Carbamoyl phosphate (R00575, EC 6.3.5.5). Catalysed by carbamoyl-phosphate synthase large subunit: UCRPA7_2447; carbamoyl-phosphate synthase small subunit: UCRPA7_2995; carbamoyl-phosphate synthase / aspartate carbamoyltransferase: UCRPA7_7878.
Step 2: Carbamoyl phosphate => N-Carbamoyl-L-aspartate. Carbamoyl phosphate + L-Aspartate <=> Orthophosphate + N-Carbamoyl-L-aspartate (R01397, EC 2.1.3.2). Catalysed by carbamoyl-phosphate synthase / aspartate carbamoyltransferase: UCRPA7_7878.
Step 3: N-Carbamoyl-L-aspartate <=> (S)-Dihydroorotate. (S)-Dihydroorotate + H2O <=> N-Carbamoyl-L-aspartate (R01993, EC 3.5.2.3). Catalysed by dihydroorotase: UCRPA7_4579.
Step 4: (S)-Dihydroorotate <=> Orotate. (S)-Dihydroorotate + Fumarate <=> Orotate + Succinate (R01867, EC 1.3.98.1). Catalysed by dihydroorotate dehydrogenase (fumarate): UCRPA7_6289. Alternatively: (S)-Dihydroorotate + Quinone <=> Orotate + Hydroquinone (R01868, EC 1.3.5.2). Catalysed by dihydroorotate dehydrogenase: UCRPA7_3298.
Step 5: Orotate + 5-Phospho-alpha-D-ribose 1-diphosphate <=> Orotidine 5'-phosphate. Orotidine 5'-phosphate + Diphosphate <=> Orotate + 5-Phospho-alpha-D-ribose 1-diphosphate (R01870, EC 2.4.2.10). Catalysed by orotate phosphoribosyltransferase: UCRPA7_7953; uridine monophosphate synthetase: UCRPA7_8226.
Step 6: Orotidine 5'-phosphate => UMP. Orotidine 5'-phosphate <=> UMP + CO2 (R00965, EC 4.1.1.23). Catalysed by uridine monophosphate synthetase: UCRPA7_8226.

## Further reactions
  5,6-Dihydrouracil <=> 3-Ureidopropionate. 5,6-Dihydrouracil + H2O <=> 3-Ureidopropionate (R02269, EC 3.5.2.2). Catalysed by dihydropyrimidinase: UCRPA7_6109, UCRPA7_7102.
  (R)-5,6-Dihydrothymine <=> (R)-3-Ureidoisobutyrate. (R)-5,6-Dihydrothymine + H2O <=> (R)-3-Ureidoisobutyrate (R03055, EC 3.5.2.2). Catalysed by dihydropyrimidinase: UCRPA7_6109, UCRPA7_7102.
  3-Oxopropanoate => 3-Hydroxypropanoate. 3-Hydroxypropanoate + NADP+ <=> 3-Oxopropanoate + NADPH + H+ (R09289, EC 1.1.1.-). Catalysed by 3-hydroxy acid dehydrogenase / malonic semialdehyde reductase: UCRPA7_1171, UCRPA7_542, UCRPA7_7974.
  Uracil => UMP. UMP + Diphosphate <=> Uracil + 5-Phospho-alpha-D-ribose 1-diphosphate (R00966, EC 2.4.2.9). Catalysed by uracil phosphoribosyltransferase: UCRPA7_7380, UCRPA7_8366.
  UMP => Uridine. UMP + H2O <=> Uridine + Orthophosphate (R00963, EC 3.1.3.5). Catalysed by 5'/3'-nucleotidase: UCRPA7_3370.
  Uridine => UMP. ATP + Uridine <=> ADP + UMP (R00964, EC 2.7.1.48). Catalysed by uridine kinase: UCRPA7_588.
  Uridine => UMP. UTP + Uridine <=> UDP + UMP (R00967). Catalysed by uridine kinase: UCRPA7_588.
  Uridine => UMP. GTP + Uridine <=> GDP + UMP (R00968, EC 2.7.1.48). Catalysed by uridine kinase: UCRPA7_588.
  Uridine => UMP. ITP + Uridine <=> IDP + UMP (R00970). Catalysed by uridine kinase: UCRPA7_588.
  Uridine => Uracil. Uridine + H2O <=> Uracil + D-Ribose (R01080, EC 3.2.2.3). Catalysed by uridine nucleosidase: UCRPA7_4790.
  Uridine => UMP. dGTP + Uridine <=> dGDP + UMP (R01880). Catalysed by uridine kinase: UCRPA7_588.
  Uridine => UMP. dTTP + Uridine <=> dTDP + UMP (R02097). Catalysed by uridine kinase: UCRPA7_588.
  Uridine => UMP. dCTP + Uridine <=> dCDP + UMP (R02327). Catalysed by uridine kinase: UCRPA7_588.
  Uridine => UMP. dUTP + Uridine <=> dUDP + UMP (R02332). Catalysed by uridine kinase: UCRPA7_588.
  UDP => UMP. UDP + H2O <=> UMP + Orthophosphate (R00155, EC 3.6.1.5). Catalysed by Golgi apyrase: UCRPA7_547.
  dUMP => dUDP. ATP + dUMP <=> ADP + dUDP (R02098, EC 2.7.4.9). Catalysed by dTMP kinase: UCRPA7_4316.
  dUMP => Deoxyuridine. dUMP + H2O <=> Deoxyuridine + Orthophosphate (R02102, EC 3.1.3.5, 3.1.3.89). Catalysed by 5'/3'-nucleotidase: UCRPA7_3370; 5'-deoxynucleotidase: UCRPA7_5654.
  dTMP => Thymidine. dTMP + H2O <=> Thymidine + Orthophosphate (R01569, EC 3.1.3.5, 3.1.3.89). Catalysed by 5'/3'-nucleotidase: UCRPA7_3370; 5'-deoxynucleotidase: UCRPA7_5654.
  dTDP => dTMP. dTDP + H2O <=> dTMP + Orthophosphate (R02092, EC 3.6.1.5). Catalysed by Golgi apyrase: UCRPA7_547.
  dTTP => dTDP. dTTP + H2O <=> dTDP + Orthophosphate (R02095, EC 3.6.1.5). Catalysed by Golgi apyrase: UCRPA7_547.
  dTTP => dTMP. dTTP + H2O <=> dTMP + Diphosphate (R11323, EC 3.6.1.-). Catalysed by nucleoside triphosphate pyrophosphatase: UCRPA7_6170.
  UTP => UDP. UTP + H2O <=> UDP + Orthophosphate (R00159, EC 3.6.1.5). Catalysed by Golgi apyrase: UCRPA7_547.
  UTP => UMP. UTP + H2O <=> UMP + Diphosphate (R00662, EC 3.6.1.-). Catalysed by nucleoside triphosphate pyrophosphatase: UCRPA7_6170.
  CTP => CMP. CTP + H2O <=> CMP + Diphosphate (R00515, EC 3.6.1.-). Catalysed by nucleoside triphosphate pyrophosphatase: UCRPA7_6170.
  Cytosine => Uracil. Cytosine + H2O <=> Uracil + Ammonia (R00974, EC 3.5.4.1). Catalysed by cytosine/creatinine deaminase: UCRPA7_2461.
  Cytidine => CMP. ATP + Cytidine <=> ADP + CMP (R00513, EC 2.7.1.48). Catalysed by uridine kinase: UCRPA7_588.
  CMP => Cytidine. CMP + H2O <=> Cytidine + Orthophosphate (R00511, EC 3.1.3.5). Catalysed by 5'/3'-nucleotidase: UCRPA7_3370.
  Cytidine => CMP. UTP + Cytidine <=> UDP + CMP (R00516). Catalysed by uridine kinase: UCRPA7_588.
  CMP <=> CDP. ATP + CMP <=> ADP + CDP (R00512, EC 2.7.4.14). Catalysed by UMP-CMP kinase: UCRPA7_2559.
  CDP => CMP. CDP + H2O <=> CMP + Orthophosphate (R00514, EC 3.6.1.5). Catalysed by Golgi apyrase: UCRPA7_547.
  dCMP => dUMP. dCMP + H2O <=> dUMP + Ammonia (R01663, EC 3.5.4.12). Catalysed by dCMP deaminase: UCRPA7_5173.
  dCMP => Deoxycytidine. dCMP + H2O <=> Deoxycytidine + Orthophosphate (R01664, EC 3.1.3.5, 3.1.3.89). Catalysed by 5'/3'-nucleotidase: UCRPA7_3370; 5'-deoxynucleotidase: UCRPA7_5654.
  dCMP <=> dCDP. ATP + dCMP <=> ADP + dCDP (R01665, EC 2.7.4.14). Catalysed by UMP-CMP kinase: UCRPA7_2559.
  2'-Deoxy-5-hydroxymethylcytidine-5'-diphosphate => 2'-Deoxy-5-hydroxymethylcytidine-5'-triphosphate. 2'-Deoxy-5-hydroxymethylcytidine-5'-diphosphate + ATP <=> 2'-Deoxy-5-hydroxymethylcytidine-5'-triphosphate + ADP (R00139, EC 2.7.4.6). Catalysed by nucleoside-diphosphate kinase: UCRPA7_5851.
  Cytidine => CMP. GTP + Cytidine <=> GDP + CMP (R00517, EC 2.7.1.48). Catalysed by uridine kinase: UCRPA7_588.
  Cytidine => CMP. dATP + Cytidine <=> dADP + CMP (R01548). Catalysed by uridine kinase: UCRPA7_588.
  Cytidine => CMP. dGTP + Cytidine <=> dGDP + CMP (R02091). Catalysed by uridine kinase: UCRPA7_588.
  Cytidine => CMP. dCTP + Cytidine <=> dCDP + CMP (R02371). Catalysed by uridine kinase: UCRPA7_588.
  Cytidine => CMP. dUTP + Cytidine <=> dUDP + CMP (R02372). Catalysed by uridine kinase: UCRPA7_588.
  CTP => CDP. CTP + H2O <=> CDP + Orthophosphate (R00569, EC 3.6.1.5). Catalysed by Golgi apyrase: UCRPA7_547.
  5-Methylcytosine => Thymine. 5-Methylcytosine + H2O <=> Thymine + Ammonia (R01411, EC 3.5.4.1). Catalysed by cytosine/creatinine deaminase: UCRPA7_2461.
  3'-UMP => Uridine. 3'-UMP + H2O <=> Uridine + Orthophosphate (R01877, EC 3.1.3.6). Catalysed by 5'/3'-nucleotidase: UCRPA7_3370.
  3'-CMP => Cytidine. 3'-CMP + H2O <=> Cytidine + Orthophosphate (R02370, EC 3.1.3.6). Catalysed by 5'/3'-nucleotidase: UCRPA7_3370.

Name of this pathway: Pyrimidine metabolism - Phaeoacremonium minimum
KEGG pathway tmn00240
Class: Metabolism > Nucleotide metabolism

## Modules complete in this genome
  Pyrimidine ribonucleotide biosynthesis, UMP => UDP/UTP,CDP/CTP (M00052)
  Deoxyribonucleotide biosynthesis, ADP/GDP/CDP/UDP => dATP/dGTP/dCTP/dUTP (M00053)
  Pyrimidine deoxyribonucleotide biosynthesis, UDP => dTTP (M00938)
